Type V secretion system in Alysiella filiformis DSM 16848

Genome GCF_020162295.1 (Betaproteobacteria); 3 of 4 orthologous groups present.

- FhaC, Two-partner (type Vb) secretion system  protein, HlyB/FhaC/ShlB/HecB family (COG2831): JF568_RS08810 (WP_097114272.1, 561 aa), JF568_RS10010 (WP_179655760.1, 540 aa)
- TamB, Autotransporter translocation and assembly protein TamB (COG2911): JF568_RS06540 (WP_224446327.1, 1324 aa)
- Hia, Type Vc autotransporter adhesin, Ata/Hia family (COG5295): JF568_RS05580 (WP_182073089.1, 5328 aa)
Not found in this genome: EstA (COG5571)
